Vitamins and Cofactor Biosynthesis in Pandoraea thiooxydans ATSB16
Subsystem of EMBL GEMs Pandoraea thiooxydans ATSB16, a genome-scale metabolic model of Pandoraea thiooxydans ATSB16. It holds 3 reactions and 3 genes.
The model file names no subsystems; reactions are grouped by the subsystem or pathway that their identifiers have in BiGG, VMH, KEGG or MetaCyc, so a group may be only a fragment of its pathway.

1. Acyl Carrier Protein Synthase (ACPS), EC 3.6.1.-
   CoA + H2O -> 2 H+ + Pantetheine 4'-phosphate + Adenosine 3',5'-bisphosphate  (cytosol)
   Genes: WP_083566882.1

2. 2C-methyl-D-erythritol 2,4 cyclodiphosphate dehydratase (MECDPDH4)
   2-C-methyl-D-erythritol 2,4-cyclodiphosphate + H+ + Ferredoxin (reduced form 4:2) -> 1-hydroxy-2-methyl-2-(E)-butenyl 4-diphosphate + H2O + Ferredoxin (oxidized form 4:2)  (cytosol)
   Genes: WP_047212972.1

3. Phosphopantothenate-cysteine ligase (PPNCL), EC 6.3.2.5
   D-4'-Phosphopantothenate + CTP + L-Cysteine -> N-((R)-4-Phosphopantothenoyl)-L-cysteine + CDP + H+ + Phosphate  (cytosol)
   Genes: WP_047216012.1

Genes: WP_083566882.1, WP_047212972.1, WP_047216012.1